A KEGG organism pathway
Organism: Salipiger profundus (Prokaryotes > Bacteria > Alphaproteobacteria > Salipiger)
Genes are placed on KEGG's reference pathway by orthology. The organism may not use every step.

Reactions
  Trinitrotoluene => 4-Hydroxylamino-2,6-dinitrotoluene. Trinitrotoluene + 2 NADPH + 2 H+ <=> 4-Hydroxylamino-2,6-dinitrotoluene + 2 NADP+ + H2O (R08014, EC 1.-.-.-). Catalysed by N-ethylmaleimide reductase: Ga0080559_TMP4751.
  2,4-Diamino-6-nitrotoluene <=> 2,4-Diamino-6-hydroxylaminotoluene (R08034, EC 1.12.99.6). Catalysed by hydrogenase large subunit: Ga0080559_TMP2221; hydrogenase small subunit: Ga0080559_TMP2220; uptake hydrogenase small subunit: Ga0080559_TMP2216; uptake hydrogenase large subunit: Ga0080559_TMP2217.
  Trinitrotoluene => 4-Hydroxylamino-2,6-dinitrotoluene. Trinitrotoluene + 2 NADH + 2 H+ <=> 4-Hydroxylamino-2,6-dinitrotoluene + 2 NAD+ + H2O (R08017, EC 1.-.-.-). Catalysed by N-ethylmaleimide reductase: Ga0080559_TMP4751.
  Trinitrotoluene => 2-Hydroxylamino-4,6-dinitrotoluene. Trinitrotoluene + 2 NADH + 2 H+ <=> 2-Hydroxylamino-4,6-dinitrotoluene + 2 NAD+ + H2O (R08042, EC 1.-.-.-). Catalysed by N-ethylmaleimide reductase: Ga0080559_TMP4751.

This pathway is Nitrotoluene degradation - Salipiger profundus.
KEGG pathway tpro00633
Class: Metabolism > Xenobiotics biodegradation and metabolism
